Pathway: Biosynthesis of various plant secondary metabolites - Maricurvus nonylphenolicus
KEGG pathway mny00999
Organism: Maricurvus nonylphenolicus (Prokaryotes > Bacteria > other Gammaproteobacteria > Maricurvus)
The steps and any description are KEGG's general ones. This genome's genes are matched to them by orthology.
Only part of this genome's gene assignments is listed here.
Class: Metabolism > Biosynthesis of other secondary metabolites

Reactions:
- L-Methionine => S-Adenosyl-L-methionine. Orthophosphate + Diphosphate + S-Adenosyl-L-methionine <=> ATP + L-Methionine + H2O (R00177, EC 2.5.1.6). Catalysed by S-adenosylmethionine synthetase: metK (R50073_47160).
- 3-Dehydroshikimate => 3,5-Dehydroshikimate. 3-Dehydroshikimate + NADP+ <=> 3,5-Dehydroshikimate + NADPH + H+ (R12885, EC 1.1.1.25). Catalysed by shikimate dehydrogenase: aroE (R50073_00200).
